XMP biosynthesis via de novo pathway in Zonotrichia albicollis

Class: Purine metabolism. Proteins placed by automatic annotation (unreviewed entries).

Sub-pathway: XMP from IMP
Step 1 of 1: IMP dehydrogenase (EC 1.1.1.205). Genes: IMPDH2 (A0A8D2M1U9)
  IMP + NAD(+) + H2O = XMP + NADH + H(+) [RHEA:11708]
